Cationic antimicrobial peptide (CAMP) resistance - Candidatus Rickettsiella viridis
KEGG pathway rvi01503
Organism: Candidatus Rickettsiella viridis (Prokaryotes > Bacteria > other Gammaproteobacteria > Rickettsiella)
Projected from a reference pathway through KEGG orthologs, so not all of it need apply to this organism.
Class: Human Diseases > Drug resistance: antimicrobial

[Interactions and regulation (reference wiring, genes placed by orthology)]
* RVIR1_13050 [acrA]/RVIR1_11480 [acrA] binds RVIR1_13040 [acrB]/RVIR1_11490 [acrB].
* The complex of RVIR1_13050 [acrA]/RVIR1_11480 [acrA] + RVIR1_13040 [acrB]/RVIR1_11490 [acrB] binds tolC.
* lpxA activates KDO2-lipid A.

[Genes]
* arnC (RVIR1_03430): glycosyl transferase family 2 [K10012; EC 2.4.2.53]
* arnD (RVIR1_03440): polysaccharide deacetylase [K13014; EC 3.5.1.-]
* htrA (RVIR1_13940): periplasmic serine protease Do heat shock protein HtrA [K04771; EC 3.4.21.107]
* dsbA (RVIR1_00490): thiol:disulfide interchange protein [K03673; EC 1.8.4.15]
* RVIR1_13050: putative HlyD family secretion protein [K03585]
* RVIR1_11480: related to multidrug-efflux transport protein A [K03585]
* RVIR1_13040: acriflavin resistance protein [K18138]
* RVIR1_11490: hydrophobic/amphiphilic exporter-1 [K18138]
* tolC (RVIR1_00850): putative type I secretion outer membrane efflux TolC protein [K12340]
* lpxA (RVIR1_08570): acyl-(Acyl carrier protein)-UDP-N-acetylglucosamine acyltransferase [K00677; EC 2.3.1.129]
